Organism: Corynebacterium flavescens. Proteins placed by automatic annotation (unreviewed entries).

Other members. Genes: lspA (CFLV_08145, A0A1L7CMW6)

Pathway: lipoprotein biosynthesis (signal peptide cleavage) (protein modification) in Corynebacterium flavescens.
